Organism: Thermoanaerobacterium saccharolyticum JW/SL-YS485. Proteins placed by automatic annotation (unreviewed entries).

Member: galactokinase (EC 2.7.1.6). Genes: galK (Tsac_1295, I3VUW1)
  alpha-D-galactose + ATP = alpha-D-galactose 1-phosphate + ADP + H(+) [RHEA:13553]
Member: UDP-glucose--hexose-1-phosphate uridylyltransferase (EC 2.7.7.12). Genes: galT (Tsac_1294, I3VUW0)
  alpha-D-galactose 1-phosphate + UDP-alpha-D-glucose = alpha-D-glucose 1-phosphate + UDP-alpha-D-galactose [RHEA:13989]
Member: UDP-glucose 4-epimerase (EC 5.1.3.2). Genes: Tsac_1296 (I3VUW2)
  UDP-alpha-D-glucose = UDP-alpha-D-galactose [RHEA:22168]
Other members. Genes: Tsac_0195 (I3VRT6)

Pathway: galactose metabolism (carbohydrate metabolism) in Thermoanaerobacterium saccharolyticum JW/SL-YS485.
